Target: Gm136
Organism: Mus musculus (translated from human by orthology)
Evidence: text mining, prediction, high-throughput screens or automatic expansion of pathway diagrams; not curated as such by hand
Identifier: Q3V037
Protein name: Uncharacterized protein C6orf163 homolog

Text-mined or predicted regulation:
1. Transcription factors without a cited paper, each regulates transcription of Gm136: Fos, Gata2, Stat1 [PAZAR, DoRothEA confidence D]